Apoptosis - Dromaius novaehollandiae (emu)
KEGG pathway dne04210
Organism: Dromaius novaehollandiae (emu) (Eukaryotes > Animals > Birds > Palaeognathae)
Derived from the reference map by orthology, which does not show that the pathway is active here.
Class: Cellular Processes > Cell growth and death

[Interactions and regulation (reference wiring, genes placed by orthology)]
- TNFSF10 activates 112978952 [TNFRSF10A_B]/112996667 [TNFRSF10A_B].
- 112978952 [TNFRSF10A_B]/112996667 [TNFRSF10A_B] activates FADD.
- FADD activates CASP8/112988375 [CASP8] and CASP10.
- CASP10 activates BID.
- CASP8/112988375 [CASP8] activates CASP6, CASP3, CASP7 and BID.
- CASP6 inhibits LMNA group (LMNA, LMNB2, LMNB1, 112996051 [LMNB]) and ACTB/ACTG1/112992293 [ACTB_G1].
- CASP7 inhibits PARP1/PARP3/PARP4 and ACTB/ACTG1/112992293 [ACTB_G1].
- CASP3 inhibits SPTAN1, PARP1/PARP3/PARP4, DFFA and ACTB/ACTG1/112992293 [ACTB_G1].
- FASLG activates FAS.
- FAS activates FADD.
- CFLAR inhibits CASP8/112988375 [CASP8] and CASP10.
- The complex of TRAF2 + ERN1/ERN2 activates MAP3K5.
- MAP3K5 activates MAPK9/MAPK10/MAPK8 by phosphorylation.
- MAPK9/MAPK10/MAPK8 inhibits BCL2L1 and BCL2 by phosphorylation.
- MAPK9/MAPK10/MAPK8 activates BID.
- MAPK9/MAPK10/MAPK8 activates JUN and FOS by phosphorylation.
- BCL2 inhibits BAK1.
- BCL2L1 inhibits BAK1.
- FOS induces expression of FAS and FASLG.
- JUN induces expression of FAS and FASLG.
- EIF2AK3 phosphorylates EIF2S1.
- EIF2S1 activates ATF4.
- Calcium cation activates CAPN1/CAPN11/CAPN2.
- TNFRSF1A activates the complex of FADD + TRADD and the complex of TRAF2 + RIPK1 + TRADD.
- The complex of FADD + TRADD activates CASP8/112988375 [CASP8] and CASP10.
- TRAF2 activates DAB2IP and MAP3K14.
- DAB2IP activates MAP3K5.
- MAP3K14 activates CHUK/IKBKB by phosphorylation.
- CHUK/IKBKB phosphorylates NFKBIA.
- NFKBIA dissociates from NFKB1.
- NFKB1 induces expression of PTPN13, CFLAR, BIRC2 group (BIRC2, XIAP, BIRC5, 112983647 [BIRC5]), GADD45G/GADD45A/GADD45B, TRAF1/TRAF2, BCL2L1 and BCL2A1.
- The complex of CASP2 + PIDD1 activates BID.
- CTSB group (CTSB, CTSC, CTSD, CTSH, CTSK, CTSL, CTSO, CTSS, CTSZ, 112986561 [CTSL], 112990058 [CTSS]) inhibits BCL2L1, BCL2 and BIRC2 group.
- CTSB group activates BID.
- BIRC2 group inhibits CASP9, CASP3 and CASP7.
- CASP9 inhibits PARP1/PARP3/PARP4.
- CASP9 activates CASP6, CASP3 and CASP7.
- DIABLO inhibits BIRC2 group.
- SEPTIN4 inhibits BIRC2 group.
- HTRA2 inhibits BIRC2 group.
- PMAIP1 inhibits BCL2 and BCL2L1.
- 112985311 [CYC] activates CASP9.
- 112985311 [CYC] binds APAF1.
- APAF1 activates CASP9.
- NGF activates NTRK1.
- NTRK1 indirectly activates PIK3CD group (PIK3CD, PIK3CB, PIK3CA, PIK3R3, PIK3R2, PIK3R1) and HRAS/KRAS/NRAS.
- HRAS/KRAS/NRAS activates RAF1.
- RAF1 activates MAP2K1/MAP2K2 by phosphorylation.
- MAP2K1/MAP2K2 activates MAPK1 by phosphorylation.
- MAPK1 indirectly induces expression of BCL2.
- PIK3CD group activates Phosphatidylinositol-3,4,5-trisphosphate.
- Phosphatidylinositol-3,4,5-trisphosphate activates PDPK1.
- PDPK1 activates AKT3/AKT1/AKT2 by phosphorylation.
- AKT3/AKT1/AKT2 activates CHUK/IKBKB by phosphorylation.
- CSF2RB activates HRAS/KRAS/NRAS.
- CSF2RB indirectly activates PIK3CD group.

[Genes]
- PIK3CD (112980554): phosphatidylinositol 4,5-bisphosphate 3-kinase catalytic subunit delta isoform [K00922; EC 2.7.1.153]
- PIK3CB (112988892): phosphatidylinositol 4,5-bisphosphate 3-kinase catalytic subunit beta isoform [K00922; EC 2.7.1.153]
- PIK3CA (112991204): phosphatidylinositol 4,5-bisphosphate 3-kinase catalytic subunit alpha isoform [K00922; EC 2.7.1.153]
- ENDOG (112989558): endonuclease G, mitochondrial [K01173]
- CTSC (112986680): dipeptidyl peptidase 1 [K01275; EC 3.4.14.1]
- CTSB (112991183): cathepsin B [K01363; EC 3.4.22.1]
- CTSL (112978790): cathepsin L1 [K01365; EC 3.4.22.15]
- 112986561: cathepsin L1-like [K01365; EC 3.4.22.15]
- CTSH (112987928): pro-cathepsin H [K01366; EC 3.4.22.16]
- CAPN1 (112995258): calpain-1 catalytic subunit [K01367; EC 3.4.22.52]
- CAPN11 (112997144): calpain-11 [K01367; EC 3.4.22.52]
- 112990058: cathepsin S-like [K01368; EC 3.4.22.27]
- CTSS (112990083): cathepsin S-like [K01368; EC 3.4.22.27]
- CTSK (112990056): cathepsin K [K01371; EC 3.4.22.38]
- CTSO (112995293): cathepsin O [K01374; EC 3.4.22.42]
- CTSD (112978935): cathepsin D [K01379; EC 3.4.23.5]
- APAF1 (112997264): apoptotic protease-activating factor [K02084]
- BCL2 (112992509): apoptosis regulator Bcl-2 isoform X1 [K02161]
- BCL2A1 (112996027): hematopoietic Bcl-2-related protein A1 [K02162]
- CASP2 (112990867): caspase-2 isoform X1 [K02186; EC 3.4.22.55]
- CASP3 (112986139): caspase-3 [K02187; EC 3.4.22.56]
- DFFA (112980573): DNA fragmentation factor, 45 kD, alpha subunit [K02310]
- DFFB (112981160): DNA fragmentation factor, 40 kD, beta subunit [K02311; EC 3.-.-.-]
- FADD (112979977): FAS-associated death domain protein [K02373]
- PTPN13 (112984713): tyrosine-protein phosphatase non-receptor type 13 isoform X1 [K02374]
- NFKB1 (112988445): nuclear factor NF-kappa-B p105 subunit isoform X1 [K02580]
- NGF (112993689): nerve growth factor, beta [K02582]
- PIK3R3 (112985410): phosphatidylinositol 3-kinase regulatory subunit gamma isoform X1 [K02649]
- PIK3R2 (112986570): phosphatidylinositol 3-kinase regulatory subunit beta [K02649]
- PIK3R1 (112987101): phosphatidylinositol 3-kinase regulatory subunit alpha isoform X1 [K02649]
- HRAS (112987947): GTPase HRas [K02833]
- RIPK1 (112992029): receptor-interacting serine/threonine-protein kinase 1 [K02861; EC 2.7.11.1]
- TNFRSF1A (112985092): tumor necrosis factor receptor superfamily member 1A-like [K03158]
- TRADD (112984292): tumor necrosis factor receptor type 1-associated DEATH domain protein [K03171]
- TRAF1 (112979923): TNF receptor-associated factor 1 [K03172]
- TRAF2 (112986768): TNF receptor-associated factor 2 isoform X1 [K03173; EC 2.3.2.27]
- NTRK1 (112990827): high affinity nerve growth factor receptor [K03176; EC 2.7.10.1]
- EIF2S1 (112980677): eukaryotic translation initiation factor 2 subunit 1 [K03237]
- CAPN2 (112980095): calpain-2 catalytic subunit [K03853; EC 3.4.22.53]
- RAF1 (112982840): RAF proto-oncogene serine/threonine-protein kinase isoform X1 [K04366; EC 2.7.11.1]
- MAP2K1 (112996257): dual specificity mitogen-activated protein kinase kinase 1 isoform X1 [K04368; EC 2.7.12.2]
- MAP2K2 (112994722): dual specificity mitogen-activated protein kinase kinase 2 [K04369; EC 2.7.12.2]
- MAPK1 (112985606): mitogen-activated protein kinase 1 [K04371; EC 2.7.11.24]
- ATF4 (112984152): cyclic AMP-dependent transcription factor ATF-4 [K04374]
- FOS (112995446): proto-oncogene c-Fos [K04379]
- FASLG (112997421): tumor necrosis factor ligand superfamily member 6 [K04389]
- FAS (112979760): tumor necrosis factor receptor superfamily member 6 isoform X1 [K04390]
- CASP6 (112984119): caspase-6 [K04396; EC 3.4.22.59]
- CASP7 (112993680): caspase-7 isoform X1 [K04397; EC 3.4.22.60]
- CASP8 (112988234): caspase-8 [K04398; EC 3.4.22.61]
- 112988375: caspase-8-like isoform X1 [K04398; EC 3.4.22.61]
- CASP9 (112988470): caspase-9 [K04399; EC 3.4.22.62]
- CASP10 (112987710): caspase-10 isoform X1 [K04400; EC 3.4.22.63]
- GADD45G (112978746): growth arrest and DNA-damage-inducible protein [K04402]
- GADD45A (112982253): growth arrest and DNA-damage-inducible protein [K04402]
- GADD45B (112992753): growth arrest and DNA-damage-inducible protein [K04402]
- MAP3K5 (112996005): mitogen-activated protein kinase kinase kinase 5 isoform X1 [K04426; EC 2.7.11.25]
- MAPK9 (112984234): mitogen-activated protein kinase 9 isoform X1 [K04440; EC 2.7.11.24]
- MAPK10 (112984720): mitogen-activated protein kinase 10 isoform X1 [K04440; EC 2.7.11.24]
- MAPK8 (112989234): mitogen-activated protein kinase 8 isoform X1 [K04440; EC 2.7.11.24]
- JUN (112986058): transcription factor AP-1 [K04448]
- AKT3 (112984603): RAC-gamma serine/threonine-protein kinase isoform X1 [K04456; EC 2.7.11.1]
- AKT1 (112990648): RAC-alpha serine/threonine-protein kinase [K04456; EC 2.7.11.1]
- AKT2 (112995207): RAC-beta serine/threonine-protein kinase [K04456; EC 2.7.11.1]
- MAP3K14 (112987825): mitogen-activated protein kinase kinase kinase 14 [K04466; EC 2.7.11.25]
- CHUK (112981613): inhibitor of nuclear factor kappa-B kinase subunit alpha-like [K04467; EC 2.7.11.10]
- BCL2L1 (112987241): bcl-2-like protein 1 [K04570]
- TNFSF10 (112986480): tumor necrosis factor ligand superfamily member 10 [K04721]
- 112978952: tumor necrosis factor receptor superfamily member 6-like isoform X1 [K04722]
- 112996667: tumor necrosis factor receptor superfamily member 10A-like isoform X1 [K04722]
- CFLAR (112987969): CASP8 and FADD-like apoptosis regulator isoform X1 [K04724]
- XIAP (112997207): E3 ubiquitin-protein ligase XIAP [K04725; EC 2.3.2.27]
- BID (112993393): BH3 interacting domain death agonist [K04726]
- AIFM1 (112990893): apoptosis-inducing factor 1 [K04727; EC 1.-.-.-]
- ATM (112983222): serine-protein kinase ATM isoform X1 [K04728; EC 2.7.11.1]
- NFKBIA (112980324): NF-kappa-B inhibitor alpha [K04734]
- CSF2RB (112993893): cytokine receptor common subunit beta isoform X1 [K04738]
- ITPR1 (112989449): inositol 1,4,5-trisphosphate receptor type 1 isoform X1 [K04958]
- ITPR2 (112991504): inositol 1,4,5-triphosphate receptor type 2 [K04959]
- ITPR3 (112990188): inositol 1,4,5-trisphosphate receptor type 3 [K04960]
- ACTB (112990616): actin, cytoplasmic 2 [K05692]
- 112992293: actin, cytoplasmic type 5 [K05692]
- ACTG1 (112997090): actin, cytoplasmic 2 [K05692]
- SPTAN1 (112989534): spectrin alpha, non-erythrocytic (fodrin) [K06114]
- PDPK1 (112991425): 3-phosphoinositide-dependent protein kinase 1 isoform X1 [K06276; EC 2.7.11.1]
- IKBKB (112990458): inhibitor of nuclear factor kappa-B kinase subunit beta [K07209; EC 2.7.11.10]
- TUBAL3 (112992177): tubulin alpha chain-like 3 [K07374]
- 112993344: tubulin alpha-4 chain-like [K07374]
- 112996755: tubulin alpha-1C chain-like [K07374]
- LMNB2 (112986229): lamin B [K07611]
- LMNB1 (112992386): lamin B [K07611]
- 112996051: lamin B [K07611]
- KRAS (112978891): GTPase KRas isoform X1 [K07827]
- NRAS (112990244): GTPase NRas [K07828]
- CTSZ (112986165): cathepsin Z [K08568; EC 3.4.18.1]
- HTRA2 (112995277): serine protease HTRA2, mitochondrial [K08669; EC 3.4.21.108]
- 112983647: baculoviral IAP repeat-containing protein 5.1-like [K08731]
- BIRC5 (112985534): baculoviral IAP repeat-containing protein 5 [K08731]
- 112985311: cytochrome c [K08738]
- ERN1 (112982488): serine/threonine-protein kinase/endoribonuclease IRE1 [K08852; EC 2.7.11.1, 3.1.26.-]
- ERN2 (112985402): serine/threonine-protein kinase/endoribonuclease IRE2 isoform X1 [K08852; EC 2.7.11.1, 3.1.26.-]
- EIF2AK3 (112990751): eukaryotic translation initiation factor 2-alpha kinase 3 [K08860; EC 2.7.11.1]
- PIDD1 (112988042): leucine-rich repeats and death domain-containing protein [K10130]
- PMAIP1 (112982164): phorbol-12-myristate-13-acetate-induced protein 1 [K10131]
- DIABLO (112991877): diablo [K10522]
- PARP3 (112986952): protein mono-ADP-ribosyltransferase 3/4 [K10798; EC 2.4.2.-]
- PARP4 (112990414): protein mono-ADP-ribosyltransferase 3/4 [K10798; EC 2.4.2.-]
- LMNA (112990855): lamin A/C [K12641]
- BAK1 (112990245): Bcl-2 homologous antagonist/killer [K14021]
- BIRC2 (112988747): baculoviral IAP repeat-containing protein 2 [K16060]
- SEPTIN4 (112987356): septin-4 isoform X1 [K16943]
- DAB2IP (112979871): disabled homolog 2-interacting protein [K19901]
- PARP1 (112980031): poly [ADP-ribose] polymerase 1 [K24070; EC 2.4.2.30]
